Pyruvate metabolism in Curtobacterium pusillum AA3
Subsystem of EMBL GEMs Curtobacterium pusillum AA3, a genome-scale metabolic model of Curtobacterium pusillum AA3. It holds 8 reactions and 6 genes.
The model file names no subsystems; reactions are grouped by the subsystem or pathway that their identifiers have in BiGG, VMH, KEGG or MetaCyc, so a group may be only a fragment of its pathway.

1. Acetate kinase (ACKr), EC 2.7.2.15
   Acetate + ATP ⇌ Acetyl phosphate + ADP  (cytosol)
   Genes: WP_079236558.1

2. Phosphotransacetylase (PTAr), EC 2.3.1.8
   Acetyl-CoA + Phosphate ⇌ Acetyl phosphate + Coenzyme A  (cytosol)
   Genes: WP_079236559.1

3. Acetyl-CoA synthetase (ACS), EC 6.2.1.1
   Acetate + ATP + Coenzyme A → Acetyl-CoA + AMP + Diphosphate  (cytosol)
   Genes: WP_079236542.1

4. (S)-Malate:(acceptor) oxidoreductase (DMALRED), EC 1.1.5.4
   Flavin adenine dinucleotide oxidized + L-Malate → Flavin adenine dinucleotide reduced + Oxaloacetate  (cytosol)
   Genes: WP_079238970.1

5. D-Lactaldehyde NAD+ oxidoreductase (glutathione-formylating) (LALDO)
   Reduced glutathione + D-Lactaldehyde + Nicotinamide adenine dinucleotide ⇌ H+ + (R)-S-Lactoylglutathione + Nicotinamide adenine dinucleotide - reduced  (cytosol)

6. Pyruvate decarboxylase (PYRDC), EC 4.1.1.1
   H+ + Pyruvate → Acetaldehyde + CO2  (cytosol)
   Genes: WP_079236058.1

7. Alcohol dehydrogenase  reverse rxn  acetaldehyde   ethanol (ALCD2ir), EC 1.1.1.71
   Acetaldehyde + H+ + Nicotinamide adenine dinucleotide - reduced → Ethanol + Nicotinamide adenine dinucleotide  (cytosol)
   Genes: WP_079235937.1

8. Alcohol dehydrogenase (ethanol) (ALCD2x), EC 1.1.1.71
   Ethanol + Nicotinamide adenine dinucleotide ⇌ Acetaldehyde + H+ + Nicotinamide adenine dinucleotide - reduced  (cytosol)
   Genes: WP_079235937.1 or WP_079236058.1